Pathway: Benzoate degradation - Hymenobacter oligotrophus
KEGG pathway hyh00362
Organism: Hymenobacter oligotrophus (Prokaryotes > Bacteria > Bacteroidota > Hymenobacter)
Projected from a reference pathway through KEGG orthologs, so not all of it need apply to this organism.
Class: Metabolism > Xenobiotics biodegradation and metabolism

Reactions:
  Cyclohexane-1-carboxylate => trans-4-Hydroxycyclohexanecarboxylate. Cyclohexane-1-carboxylate + 2 Reduced ferredoxin + Oxygen + 2 H+ <=> trans-4-Hydroxycyclohexanecarboxylate + 2 Oxidized ferredoxin + H2O (R13327, EC 1.14.15.40). Catalysed by ferredoxin, 2Fe-2S: D3Y59_10430, D3Y59_17120.
  2-Hydroxymuconate semialdehyde => 2-Hydroxymuconate. 2-Hydroxymuconate semialdehyde + NAD+ + H2O <=> 2-Hydroxymuconate + NADH + H+ (R02762, EC 1.2.1.85). Catalysed by aminomuconate-semialdehyde/2-hydroxymuconate-6-semialdehyde dehydrogenase: D3Y59_14235.
  3-Oxoadipyl-CoA => Succinyl-CoA + Acetyl-CoA. Succinyl-CoA + Acetyl-CoA <=> CoA + 3-Oxoadipyl-CoA (R00829, EC 2.3.1.16). Catalysed by acetyl-CoA acyltransferase: D3Y59_15410.
  3-Hydroxypimeloyl-CoA => 3-Oxopimeloyl-CoA. 3-Hydroxypimeloyl-CoA + NAD+ <=> 3-Oxopimeloyl-CoA + NADH + H+ (R05305, EC 1.1.1.35). Catalysed by 3-hydroxyacyl-CoA dehydrogenase: D3Y59_15405.
  3-Oxopimeloyl-CoA => Glutaryl-CoA. 3-Oxopimeloyl-CoA + CoA <=> Glutaryl-CoA + Acetyl-CoA (R05586, EC 2.3.1.16). Catalysed by acetyl-CoA acyltransferase: D3Y59_15410.
  Glutaryl-CoA => Crotonoyl-CoA. Glutaryl-CoA + Electron-transferring flavoprotein <=> Crotonoyl-CoA + Reduced electron-transferring flavoprotein + CO2 (R02488, EC 1.3.8.6). Catalysed by glutaryl-CoA dehydrogenase: D3Y59_16765.
  Crotonoyl-CoA => (S)-3-Hydroxybutanoyl-CoA. (S)-3-Hydroxybutanoyl-CoA <=> Crotonoyl-CoA + H2O (R03026, EC 4.2.1.17). Catalysed by enoyl-CoA hydratase: D3Y59_05580.
  (S)-3-Hydroxybutanoyl-CoA => Acetoacetyl-CoA. (S)-3-Hydroxybutanoyl-CoA + NADP+ <=> Acetoacetyl-CoA + NADPH + H+ (R01976, EC 1.1.1.157). Catalysed by 3-hydroxybutyryl-CoA dehydrogenase: D3Y59_04775, D3Y59_11930, D3Y59_13775.
  Acetoacetyl-CoA => Acetyl-CoA. 2 Acetyl-CoA <=> CoA + Acetoacetyl-CoA (R00238, EC 2.3.1.16, 2.3.1.9). Catalysed by acetyl-CoA C-acetyltransferase: D3Y59_06055; acetyl-CoA acyltransferase: D3Y59_15410.
